Organism: Digitaria exilis
Source: MapMan bin assignment (PLAZA 5.0)

Contact site protein (24):
Dexi1A01G0021790, Dexi1A01G0022140, Dexi1A01G0022480, Dexi1B01G0020410, Dexi1B01G0020870, Dexi1B01G0021400, Dexi2A01G0011100, Dexi3A01G0025860, Dexi3B01G0026520, Dexi3B01G0031610, Dexi5A01G0014590, Dexi5A01G0038120, Dexi5B01G0037960, Dexi6A01G0004410, Dexi6A01G0004590, Dexi6B01G0004070, Dexi6B01G0004230, Dexi7A01G0013830, Dexi7A01G0014830, Dexi7B01G0014640, Dexi7B01G0015680, Dexi8A01G0015890, Dexi9A01G0018790, Dexi9B01G0018260

MapMan bin: Cytoskeleton organisation > endoplasmic reticulum-cytoskeleton-plasma membrane interface
Identifier: 20.7
Parent bin: Cytoskeleton organisation
Child terms with annotated genes: Cytoskeleton organisation > endoplasmic reticulum-cytoskeleton-plasma membrane interface > contact site protein (VAP27) (24)
